# Biotin metabolism - Cohnella abietis
KEGG pathway cohn00780
Organism: Cohnella abietis (Prokaryotes > Bacteria > Bacilli > Cohnella)
Genes are placed on KEGG's reference pathway by orthology. The organism may not use every step.
Class: Metabolism > Metabolism of cofactors and vitamins

Pimeloyl-ACP biosynthesis, BioC-BioH pathway, malonyl-ACP => pimeloyl-ACP (module M00572, complete in this genome)
(1) Malonyl-[acyl-carrier protein] => Malonyl-[acp] methyl ester. S-Adenosyl-L-methionine + Malonyl-[acyl-carrier protein] <=> S-Adenosyl-L-homocysteine + Malonyl-[acp] methyl ester (R09543, EC 2.1.1.197). Catalysed by malonyl-CoA O-methyltransferase: bioC (KCTCHS21_53460).
(2) Malonyl-[acp] methyl ester => 3-Ketoglutaryl-[acp] methyl ester. Malonyl-[acp] methyl ester + Malonyl-[acyl-carrier protein] <=> 3-Ketoglutaryl-[acp] methyl ester + CO2 + Acyl-carrier protein (R10115, EC 2.3.1.179). Catalysed by 3-oxoacyl-[acyl-carrier-protein] synthase II: KCTCHS21_38780.
(3) 3-Ketoglutaryl-[acp] methyl ester => 3-Hydroxyglutaryl-[acp] methyl ester. 3-Ketoglutaryl-[acp] methyl ester + NADPH + H+ <=> 3-Hydroxyglutaryl-[acp] methyl ester + NADP+ (R10116, EC 1.1.1.100). Catalysed by 3-oxoacyl-[acyl-carrier protein] reductase: KCTCHS21_21520, fabG_2 (KCTCHS21_31380), KCTCHS21_37680, fabG_3 (KCTCHS21_38800), fabG_4 (KCTCHS21_45110), KCTCHS21_58340.
(4) 3-Hydroxyglutaryl-[acp] methyl ester => Enoylglutaryl-[acp] methyl ester. 3-Hydroxyglutaryl-[acp] methyl ester <=> Enoylglutaryl-[acp] methyl ester + H2O (R10117, EC 4.2.1.59). Catalysed by 3-hydroxyacyl-[acyl-carrier-protein] dehydratase: fabZ (KCTCHS21_55950).
(5) Enoylglutaryl-[acp] methyl ester => Glutaryl-[acp] methyl ester. Enoylglutaryl-[acp] methyl ester + NADPH + H+ <=> Glutaryl-[acp] methyl ester + NADP+ (R10118, EC 1.3.1.10). Catalysed by enoyl-[acyl-carrier protein] reductase I: fabI (KCTCHS21_51370).
(6) Glutaryl-[acp] methyl ester => 3-Ketopimeloyl-[acp] methyl ester. Glutaryl-[acp] methyl ester + Malonyl-[acyl-carrier protein] <=> 3-Ketopimeloyl-[acp] methyl ester + CO2 + Acyl-carrier protein (R10119, EC 2.3.1.179). Catalysed by 3-oxoacyl-[acyl-carrier-protein] synthase II: KCTCHS21_38780.
(7) 3-Ketopimeloyl-[acp] methyl ester => 3-Hydroxypimeloyl-[acp] methyl ester. 3-Ketopimeloyl-[acp] methyl ester + NADPH + H+ <=> 3-Hydroxypimeloyl-[acp] methyl ester + NADP+ (R10120, EC 1.1.1.100). Catalysed by 3-oxoacyl-[acyl-carrier protein] reductase: KCTCHS21_21520, fabG_2, KCTCHS21_37680, fabG_3, fabG_4, KCTCHS21_58340.
(8) 3-Hydroxypimeloyl-[acp] methyl ester => Enoylpimeloyl-[acp] methyl ester. 3-Hydroxypimeloyl-[acp] methyl ester <=> Enoylpimeloyl-[acp] methyl ester + H2O (R10121, EC 4.2.1.59). Catalysed by 3-hydroxyacyl-[acyl-carrier-protein] dehydratase: fabZ.
(9) Enoylpimeloyl-[acp] methyl ester => Pimeloyl-[acyl-carrier protein] methyl ester. Enoylpimeloyl-[acp] methyl ester + NADPH + H+ <=> Pimeloyl-[acyl-carrier protein] methyl ester + NADP+ (R10122, EC 1.3.1.10). Catalysed by enoyl-[acyl-carrier protein] reductase I: fabI.
(10) Pimeloyl-[acyl-carrier protein] methyl ester => Pimeloyl-[acyl-carrier protein]. Pimeloyl-[acyl-carrier protein] methyl ester + H2O <=> Pimeloyl-[acyl-carrier protein] + Methanol (R09725, EC 3.1.1.85). Catalysed by pimeloyl-[acyl-carrier protein] methyl ester esterase: bioH (KCTCHS21_53470).

Biotin biosynthesis, pimeloyl-ACP/CoA => biotin (module M00123, complete in this genome)
(1) Pimeloyl-[acyl-carrier protein] => 8-Amino-7-oxononanoate. Pimeloyl-[acyl-carrier protein] + L-Alanine <=> 8-Amino-7-oxononanoate + Acyl-carrier protein + CO2 (R10124, EC 2.3.1.47). Catalysed by 8-amino-7-oxononanoate synthase: bioF (KCTCHS21_53480).
(2) New starting compound: Pimeloyl-CoA => 8-Amino-7-oxononanoate. Pimeloyl-CoA + L-Alanine <=> 8-Amino-7-oxononanoate + CoA + CO2 (R03210, EC 2.3.1.47). Catalysed by 8-amino-7-oxononanoate synthase: bioF.
(3) 8-Amino-7-oxononanoate => 7,8-Diaminononanoate. S-Adenosyl-L-methionine + 8-Amino-7-oxononanoate <=> S-Adenosyl-4-methylthio-2-oxobutanoate + 7,8-Diaminononanoate (R03231, EC 2.6.1.62). Catalysed by adenosylmethionine---8-amino-7-oxononanoate aminotransferase: bioA (KCTCHS21_53510).
(4) 7,8-Diaminononanoate => Dethiobiotin. ATP + 7,8-Diaminononanoate + CO2 <=> ADP + Orthophosphate + Dethiobiotin (R03182, EC 6.3.3.3). Catalysed by dethiobiotin synthetase: bioD (KCTCHS21_53500).
(5) Dethiobiotin => Biotin. Dethiobiotin + Sulfur donor + 2 S-Adenosyl-L-methionine + 2 e- + 2 H+ <=> Biotin + 2 L-Methionine + 2 5'-Deoxyadenosine (R01078, EC 2.8.1.6). Catalysed by biotin synthase: bioB (KCTCHS21_53490).

Further reactions
- 8-Amino-7-(carboxyamino)nonanoate => Dethiobiotin. 8-Amino-7-(carboxyamino)nonanoate + ATP <=> Dethiobiotin + ADP + Orthophosphate (R12934, EC 6.3.3.3). Catalysed by dethiobiotin synthetase: bioD.
- Biotin => Biotinyl-5'-AMP. ATP + Biotin <=> Diphosphate + Biotinyl-5'-AMP (R01074, EC 6.3.4.15). Catalysed by BirA family transcriptional regulator, biotin operon repressor / biotin---[acetyl-CoA-carboxylase] ligase: birA (KCTCHS21_26340).
- Biotinyl-5'-AMP => Holo-[carboxylase]. Biotinyl-5'-AMP + Apo-[carboxylase] <=> AMP + Holo-[carboxylase] (R05145, EC 6.3.4.15). Catalysed by BirA family transcriptional regulator, biotin operon repressor / biotin---[acetyl-CoA-carboxylase] ligase: birA.

Modules complete in this genome
- Biotin biosynthesis, pimeloyl-ACP/CoA => biotin (M00123)
- Pimeloyl-ACP biosynthesis, BioC-BioH pathway, malonyl-ACP => pimeloyl-ACP (M00572)
